A KEGG organism pathway
Organism: Caloenas nicobarica (Nicobar pigeon) (Eukaryotes > Animals > Birds > other Neoaves)
The steps and any description are KEGG's general ones. This genome's genes are matched to them by orthology.
Only part of this genome's gene assignments is listed here.

## Interactions and regulation (reference wiring, genes placed by orthology)
Key: -> activation, -| inhibition, => induced expression, =| repressed expression, --- binding, -+- dissociation, ..> indirect effect, -/- lost interaction, ... state change.
RSPO1 group (RSPO1, RSPO2, RSPO3, RSPO4) is linked to LGR4/LGR5/LGR6 (relation type not given)
RSPO1 group -| RNF43; ZNRF3
ZNRF3 -| FZD2 group (FZD2, FZD3, FZD4, FZD8, FZD5, FZD6, FZD1, FZD7, FZD10, FZD9)
FZD2 group ..> DVL3/DVL1
DVL3/DVL1 -| GSK3B
DVL3/DVL1 --- CSNK2A2/CSNK2A1/135985081 [CSNK2A]
GSK3B --- 135985744 [FRAT2]
GSK3B -| CTNNB1 (phosphorylation)
135985744 [FRAT2] --- DVL3/DVL1
CTNNB1 -> TCF7/TCF7L2/LEF1
TCF7/TCF7L2/LEF1 => MYC; JUN; CCND1/CCND2/CCND3; PPARD; MMP7
RNF43 -| FZD2 group
PORCN -> WNT2 group (WNT2, WNT2B, WNT4, WNT5B, WNT5A, WNT6, WNT7B, WNT7A, WNT8A, WNT9A, WNT9B, WNT10A, WNT11, WNT16, WNT1, 135984996 [WNT4], 135993569 [WNT11])
WNT2 group -> FZD2 group; LRP6/LRP5
LRP6/LRP5 --- FZD2 group
NOTUM -| WNT2 group
SFRP1 group (SFRP1, SFRP2, FRZB, SFRP4) -| WNT2 group; FZD2 group
PRKACB --- PSEN1
PRKACB -| GSK3B
PRKACB phosphorylates CTNNB1
PSEN1 -> CTNNB1
CSNK1A1 --- AXIN1/AXIN2; CTNNB1
AXIN1/AXIN2 --- CSNK1E; DVL3/DVL1; GSK3B; APC2/APC; CTNNB1
APC2/APC --- CTNNB1; DVL3/DVL1
LZTS2 -| CTNNB1
MAP3K7 phosphorylates NLK
NLK -| TCF7/TCF7L2/LEF1 (phosphorylation)
SIRT1 -| CTNNB1
CHD8 -| CTNNB1
RUVBL1 --- TCF7/TCF7L2/LEF1; CTNNB1
SMAD4/136000186 [SMAD4] -> TCF7/TCF7L2/LEF1
EP300/CREBBP --- TCF7/TCF7L2/LEF1
WIF1 -| WNT2 group
DKK2/DKK1 -| LRP6/LRP5
SOST -| LRP6/LRP5
BAMBI -> LRP6/LRP5; FZD2 group (binding/association)
BAMBI -> DVL3/DVL1
APCDD1/APCDD1L -| WNT2 group; LRP6/LRP5
NKD1 -> DVL3/DVL1
NKD1 -| DVL3/DVL1
DVL3/DVL1 ..> RAC1/RAC2/RAC3
DVL3/DVL1 --- VANGL2/VANGL1; PRICKLE1/PRICKLE2/PRICKLE3
PRICKLE1/PRICKLE2/PRICKLE3 --- VANGL2/VANGL1
RAC1/RAC2/RAC3 -> MAPK10/MAPK8/MAPK9
SENP2 -| DVL3/DVL1
APC2/APC --- SKP1
SKP1 --- TBL1X/TBL1XR1
TBL1X/TBL1XR1 --- APC2/APC
TBL1X/TBL1XR1 ubiquitinates CTNNB1
SIAH1 --- CACYBP; CTNNB1
CACYBP --- SKP1
BTRC/FBXW11 ubiquitinates CTNNB1
BTRC/FBXW11 --- SKP1
SKP1 --- CUL1
CUL1 --- RBX1
CTNNBIP1 -| CTNNB1
CTBP1/CTBP2/135993937 [CTBP] -| TCF7/TCF7L2/LEF1
TLE1 -| TCF7/TCF7L2/LEF1
CTNND2 -| TCF7/TCF7L2/LEF1
RHOA ..> MAPK10/MAPK8/MAPK9
RHOA -+- DAAM2/DAAM1
RHOA -> ROCK2
DAAM2/DAAM1 --- DVL3/DVL1
WNT11/135993569 [WNT11] -> FZD2 group
FZD2 group --- GPC4; ROR1/ROR2; RYK
INVS --- DVL3/DVL1
WNT5B/WNT5A -> FZD2 group
FZD2 group ..> PLCB4 group (PLCB4, PLCB1, PLCB2, 136000261 [PLCB], 136000262 [PLCB])
PLCB4 group is linked to CAMK2D group (CAMK2D, CAMK2G, CAMK2A, CAMK2B), PPP3CA group (PPP3CA, PPP3CB, PPP3CC, PPP3R1) and PRKCA/PRKCB/PRKCG via Calcium cation
PPP3CA group dephosphorylates NFATC1/NFATC2/NFATC3

## Genes
PORCN (135999745): O-palmitoleoyl transferase [K00181; EC 2.3.1.250]
WNT2 (135986633): wingless-type MMTV integration site family, member 2 [K00182]
WNT2B (135996904): wingless-type MMTV integration site family, member 2 [K00182]
135984996: wingless-type MMTV integration site family, member 4 [K00408]
WNT4 (135997337): wingless-type MMTV integration site family, member 4 [K00408]
WNT5B (135987678): wingless-type MMTV integration site family, member 5 [K00444]
WNT5A (135993074): wingless-type MMTV integration site family, member 5 [K00444]
WNT6 (135990348): wingless-type MMTV integration site family, member 6 [K00445]
WNT7B (135988002): wingless-type MMTV integration site family, member 7 [K00572]
WNT7A (135993011): wingless-type MMTV integration site family, member 7 [K00572]
WNT8A (135994007): protein Wnt-8a [K00714]
WNT9A (135985757): wingless-type MMTV integration site family, member 9 [K01064]
WNT9B (135998152): wingless-type MMTV integration site family, member 9 [K01064]
WNT10A (135990240): wingless-type MMTV integration site family, member 10 [K01357]
135993569: wingless-type MMTV integration site family, member 11 [K01384]
WNT11 (135995779): wingless-type MMTV integration site family, member 11 [K01384]
MMP7 (136003034): matrix metalloproteinase-7 (matrilysin, uterine) [K01397; EC 3.4.24.23]
WNT16 (136001603): wingless-type MMTV integration site family, member 16 [K01558]
WIF1 (136003003): WNT inhibitory factor 1 [K01691]
APC2 (135999258): adenomatosis polyposis coli protein [K02085]
APC (136002477): adenomatosis polyposis coli protein [K02085]
CTNNB1 (135985450): catenin beta 1 [K02105]
AXIN1 (135994452): axin 1 [K02157]
DKK2 (135988549): dickkopf 1/2/4 [K02165]
DKK1 (135991147): dickkopf 1/2/4 [K02165]
SFRP1 (135998569): secreted frizzled-related protein 1 [K02166]
SFRP2 (135988308): secreted frizzled-related protein 2 [K02176]
SFRP4 (135985587): secreted frizzled-related protein 4 [K02185]
FZD2 (135998111): frizzled 2 [K02235]
FZD3 (135986772): frizzled 3 [K02329]
DVL3 (135991305): segment polarity protein dishevelled [K02353]
DVL1 (135997534): segment polarity protein dishevelled [K02353]
FZD4 (135992978): frizzled 4 [K02354]
FZD8 (135985666): frizzled 5/8 [K02375]
FZD5 (135990271): frizzled 5/8 [K02375]
FZD6 (135985232): frizzled 6 [K02376]
FZD1 (135985685): frizzled 1/7 [K02432]
FZD7 (135990075): frizzled 1/7 [K02432]
TCF7 (135993821): transcription factor 7 [K02620]
PRKCA (135995995): classical protein kinase C alpha type [K02677; EC 2.7.11.13]
FZD10 (135995223): frizzled 9/10 [K02842]
FZD9 (135995777): frizzled 9/10 [K02842]
LRP6 (135987290): low density lipoprotein receptor-related protein 5/6 [K03068]
LRP5 (135988874): low density lipoprotein receptor-related protein 5/6 [K03068]
GSK3B (135986996): glycogen synthase kinase 3 beta [K03083; EC 2.7.11.26]
SKP1 (135993884): S-phase kinase-associated protein 1 [K03094]
135985744: frequently rearranged in advanced T-cell lymphomas 2 [K03096]
135985081: casein kinase II subunit alpha [K03097; EC 2.7.11.1]
CSNK2A2 (135991913): casein kinase II subunit alpha [K03097; EC 2.7.11.1]
CSNK2A1 (135994661): casein kinase II subunit alpha [K03097; EC 2.7.11.1]
WNT1 (136000497): wingless-type MMTV integration site family, member 1 [K03209]
NKD1 (135992075): naked cuticle [K03213]
SENP2 (135991624): sentrin-specific protease 2 (axin associating molecule) [K03345; EC 3.4.22.68]
CUL1 (135985090): cullin 1 [K03347]
BTRC (135990683): F-box and WD-40 domain protein 1/11 [K03362]
FBXW11 (135993986): F-box and WD-40 domain protein 1/11 [K03362]
RBX1 (136000471): E3 ubiquitin-protein ligase RBX1 [K03868; EC 2.3.2.32]
LGR5 (135991278): leucine-rich repeat-containing G protein-coupled receptor 5 [K04308]
LGR4 (135989441): leucine-rich repeat-containing G protein-coupled receptor 4 [K04309]
PRKACB (136001592): protein kinase A [K04345; EC 2.7.11.11]
PPP3CA (135988127): serine/threonine-protein phosphatase 2B catalytic subunit [K04348; EC 3.1.3.16]
PPP3CB (135990667): serine/threonine-protein phosphatase 2B catalytic subunit [K04348; EC 3.1.3.16]
PPP3CC (135998372): serine/threonine-protein phosphatase 2B catalytic subunit [K04348; EC 3.1.3.16]
MYC (135985562): Myc proto-oncogene protein [K04377]
AXIN2 (135996047): axin 2 [K04385]
RAC1 (135994186): Ras-related C3 botulinum toxin substrate 1 [K04392]
MAP3K7 (135986744): mitogen-activated protein kinase kinase kinase 7 [K04427; EC 2.7.11.25]
MAPK10 (135987959): mitogen-activated protein kinase 8/9/10 (c-Jun N-terminal kinase) [K04440; EC 2.7.11.24]
MAPK8 (135990614): mitogen-activated protein kinase 8/9/10 (c-Jun N-terminal kinase) [K04440; EC 2.7.11.24]
MAPK9 (135993717): mitogen-activated protein kinase 8/9/10 (c-Jun N-terminal kinase) [K04440; EC 2.7.11.24]
NFATC1 (135985384): nuclear factor of activated T-cells, cytoplasmic 1 [K04446]
JUN (136002542): transcription factor AP-1 [K04448]
NLK (135995590): nemo like kinase [K04468; EC 2.7.11.24]
TCF7L2 (135990695): transcription factor 7-like 2 [K04491]
LEF1 (135987994): lymphoid enhancer-binding factor 1 [K04492]
CTNNBIP1 (135997435): beta-catenin-interacting protein 1 (inhibitor of beta-catenin and Tcf-4) [K04493]
CHD8 (135999455): chromodomain helicase DNA binding protein 8 [K04494; EC 5.6.2.-]
CTBP1 (135988334): C-terminal binding protein [K04496; EC 1.1.1.428]
CTBP2 (135990718): C-terminal binding protein [K04496; EC 1.1.1.428]
135993937: C-terminal binding protein [K04496; EC 1.1.1.428]
TLE1 (136002599): transducin-like enhancer protein 1 isoform X1 [K04497]
EP300 (135985740): E1A/CREB-binding protein [K04498; EC 2.3.1.48]
CREBBP (135994172): E1A/CREB-binding protein [K04498; EC 2.3.1.48]
RUVBL1 (135993008): RuvB-like protein 1 [K04499; EC 5.6.2.4]
136000186: mothers against decapentaplegic homolog 4 [K04501]
SMAD4 (136001645): mothers against decapentaplegic homolog 4 [K04501]
CCND1 (135988905): G1/S-specific cyclin-D1 [K04503]
PPARD (135997034): peroxisome proliferator-activated receptor delta [K04504]
PSEN1 (135989327): presenilin 1 [K04505; EC 3.4.23.-]
SIAH1 (135992246): E3 ubiquitin-protein ligase SIAH1 [K04506; EC 2.3.2.27]
CACYBP (135996776): calcyclin binding protein [K04507]
TBL1X (135990754): transducin (beta)-like 1 [K04508]
TBL1XR1 (135991415): transducin (beta)-like 1 [K04508]
VANGL2 (136000009): vang-like [K04510]
VANGL1 (136000193): vang-like [K04510]
PRICKLE1 (135989183): prickle [K04511]
PRICKLE2 (135992996): prickle [K04511]
PRICKLE3 (135999629): prickle [K04511]
DAAM2 (135986636): dishevelled associated activator of morphogenesis [K04512]
DAAM1 (135988882): dishevelled associated activator of morphogenesis [K04512]
RHOA (135993258): Ras homolog gene family, member A [K04513]
CAMK2D (135988082): calcium/calmodulin-dependent protein kinase (CaM kinase) II [K04515; EC 2.7.11.17]
CAMK2G (135990687): calcium/calmodulin-dependent protein kinase (CaM kinase) II [K04515; EC 2.7.11.17]
CAMK2A (135993803): calcium/calmodulin-dependent protein kinase (CaM kinase) II [K04515; EC 2.7.11.17]
CAMK2B (135998523): calcium/calmodulin-dependent protein kinase (CaM kinase) II [K04515; EC 2.7.11.17]
CELSR1 (135987460): cadherin EGF LAG seven-pass G-type receptor 1 [K04600]
CELSR2 (135996909): cadherin EGF LAG seven-pass G-type receptor 2 [K04601]
CELSR3 (135992918): cadherin EGF LAG seven-pass G-type receptor 3 [K04602]
ROR1 (136001429): receptor tyrosine kinase-like orphan receptor 1 [K05122; EC 2.7.10.1]
ROR2 (136001679): receptor tyrosine kinase-like orphan receptor 2 [K05123; EC 2.7.10.1]
RYK (135991354): RYK receptor-like tyrosine kinase [K05128; EC 2.7.10.1]
PLCB4 (135986526): phosphatidylinositol phospholipase C, beta [K05858; EC 3.1.4.11]
PLCB1 (135986573): phosphatidylinositol phospholipase C, beta [K05858; EC 3.1.4.11]
PLCB2 (135989333): phosphatidylinositol phospholipase C, beta [K05858; EC 3.1.4.11]
136000261: phosphatidylinositol phospholipase C, beta [K05858; EC 3.1.4.11]
136000262: phosphatidylinositol phospholipase C, beta [K05858; EC 3.1.4.11]
PPP3R1 (135987059): serine/threonine-protein phosphatase 2B regulatory subunit [K06268]
RAC2 (135984536): Ras-related C3 botulinum toxin substrate 2 [K07860]
RAC3 (135996306): Ras-related C3 botulinum toxin substrate 3 [K07861]
GPC4 (135993523): glypican 4 [K08110]
LGR6 (135997058): leucine-rich repeat-containing G protein-coupled receptor 6 [K08399]
CSNK1A1 (135993785): casein kinase 1, alpha [K08957; EC 2.7.11.1]
CSNK1E (135990953): casein kinase 1, epsilon [K08960; EC 2.7.11.1]
CCND2 (136001195): G1/S-specific cyclin-D2 [K10151]
CCND3 (135997140): G1/S-specific cyclin-D3 [K10152]
BAMBI (135984727): BMP and activin membrane-bound inhibitor [K10162]
SIRT1 (135990850): NAD-dependent protein deacetylase sirtuin 1 [K11411; EC 2.3.1.286]
RNF43 (135995740): E3 ubiquitin-protein ligase RNF43 [K15694; EC 2.3.2.27]
ZNRF3 (135995180): E3 ubiquitin-protein ligase ZNRF3 [K16273; EC 2.3.2.27]
SOST (135998187): sclerostin [K16834]
NFATC2 (135994701): nuclear factor of activated T-cells, cytoplasmic 2 [K17332]
NFATC3 (135991887): nuclear factor of activated T-cells, cytoplasmic 3 [K17333]
ROCK2 (135986735): Rho-associated protein kinase 2 [K17388; EC 2.7.11.39]
RSPO1 (135997822): R-spondin 1 [K19471]
INVS (135984906): inversin [K19626]
PRKCB (135994152): classical protein kinase C beta type [K19662; EC 2.7.11.13]
PRKCG (136002883): classical protein kinase C gamma type [K19663; EC 2.7.11.13]
NOTUM (135996126): O-palmitoleoyl-L-serine hydrolase [K19882; EC 3.1.1.98]
ANKRD6 (135986966): ankyrin repeat domain-containing protein 6 [K21435]
CCN4 (135985537): CCN family member 4 [K22471]
RSPO2 (135985892): R-spondin 2 [K23097]
RSPO3 (135986531): R-spondin 3 [K23098]
RSPO4 (135994904): R-spondin 4 [K23099]
CBY1 (135994899): protein chibby 1 [K23402]
CTNND2 (135984780): catenin delta-2 [K23491]
SMAD3 (135992378): mothers against decapentaplegic homolog 3 [K23605]
FRZB (135990239): secreted frizzled-related protein 3 [K25481]
CCDC88C (135989436): protein Daple [K25811]
APCDD1 (135985709): protein APCDD1 [K25812]
APCDD1L (135994787): protein APCDD1 [K25812]
LZTS2 (135991208): leucine zipper putative tumor suppressor 2 [K26471]
MCC (136002511): colorectal mutant cancer protein [K26734]

This pathway is Wnt signaling pathway - Caloenas nicobarica (Nicobar pigeon).
KEGG pathway cnic04310
Class: Environmental Information Processing > Signal transduction
